A KEGG organism pathway
Organism: Gemmatimonas aurantiaca (Prokaryotes > Bacteria > Gemmatimonadota > Gemmatimonas)
The steps and any description are KEGG's general ones. This genome's genes are matched to them by orthology.

[Genes]
- rpoB (GAU_0855): DNA-directed RNA polymerase beta subunit [K03043; EC 2.7.7.6]
- rpoC (GAU_0856): DNA-directed RNA polymerase beta' subunit [K03046; EC 2.7.7.6]
- rpoA (GAU_1973): DNA-directed RNA polymerase alpha subunit [K03040; EC 2.7.7.6]

Name of this pathway: RNA polymerase - Gemmatimonas aurantiaca
KEGG pathway gau03020
Class: Genetic Information Processing > Transcription
